EMBL GEMs Pedobacter psychrophilus CCM 8644: Exchange and demand reactions
Organism: Pedobacter psychrophilus CCM 8644
148 reactions.

Boundary reactions, extracellular space, both ways: D-Glucose; H2O; Meso-2,6-Diaminoheptanedioate; H+; 3,4-Dihydroxybenzoate; L-Leucine; 3-Oxoadipate; L-Alanine; Chloride; 5-Methylthio-D-ribose; Dextrin; L-Arabinose; Acetaldehyde; Acetate; Choline; Phosphate; Adenosine; Inosine; Ammonium; L-Malate; D-Alanyl-D-alanine; L-Asparagine; D-Alanine; L-Glutamine; L-Arginine; Cys-Gly; Maltose; Amylose (n=300 repeat units, alpha-1,4-glc); D Arabinose; Fe3+; Ornithine; L-Aspartate; Potassium; Cellobiose; Methanol; Butyrate (n-C4:0); Benzoate; Calcium; Choline sulfate; Citrate; Magnesium; Mn2+; Co2+; Zinc; Succinate; Formate; Oxalate; CO2; Cu2+; O2; L-Glutamate; Cytidine; Deoxyadenosine; Deoxyinosine; DAMP; DCMP; Deoxycytidine; DGMP; Deoxyguanosine; DIMP; Dimethyl sulfide; Dimethyl sulfoxide; DUMP; Deoxyuridine; D-Galacturonate; Ethanolamine; Ethanol; H2; Fe2+; Fe(III)hydroxamate; Fe(III)hydoxamate, unloaded; Enterochelin; Fe-enterobactin; Folate; D-Fructose; L-Fucose; Fumarate; Sn-Glycero-3-phosphoethanolamine; D-Galactose; D-Galactarate; D-Glucuronate; Beta-1,3/1,4-glucan (Barley, n=6, Glc beta1->3,4 Glc); Beta-1,3/1,4-glucan (Barley, n=4, Glc beta1->3,4 Glc); Glycerol 3-phosphate; Glycolate; Glycogen (n=1500 repeat units) (glc alpha 1,4/6 glc); Glycerol; 4-Amino-4-deoxy-L-arabinose modified core oligosaccharide lipid A (G. metallireducens, variant 1); 4-Amino-4-deoxy-L-arabinose modified core oligosaccharide lipid A (G. metallireducens, variant 2); GMP; Guanosine; Guanine; Hydrogen sulfide; Protoheme; L-Histidine; 4-Hydroxyphenylacetate; Hypoxanthine; L-Isoleucine; Myo-Inositol; KDO(2)-lipid IV(A); Lactose; L-alanine-D-glutamate; L-alanine-L-glutamate; KDO(2)-lipid (A); L-Lactate; Laminaribiose; Laminarin (n=30 repeat units, beta -1,3 glc); Maltoheptaose; Mannotetraose; Undecaprenyl diphosphate; NMN; Nitrite; Nitrate; Uridine; Oxaloacetate; Undecaprenyl diphosphate galactose-rhamnose-mannose-abequose-acetyl; Orotate; Phenylacetic acid; (R)-Pantothenate; Propionate (n-C3:0); Putrescine; Pyridoxine; Pyruvate; UDPglucose; Sulfate; L-Valine; Raffinose; Spermidine; UDPgalactose; Salmochelin-S4-Fe-III; Salmochelin-S4; Sulfur; Thiamin; Thymidine; Toluene; Thiosulfate; Undecaprenyl phosphate; Xanthosine; Xylan (12 backbone units, 3 glcur side chain); Xylan (4 backbone units, 1 glcur side chain); Xylan (8 backbone units, 2 glcur side chain); Xylotriose; D-Xylose; Xylobiose; L-Xylulose.

Boundary reactions, cytosol, leaves the system: 5'-deoxyribose; Lipoate (protein bound); Siroheme.